RNA processing > mRNA silencing > miRNA pathway > miRNA biogenesis > cytidylyltransferase (NTP2/6/7/8)
Solanum lycopersicum, MapMan bin assignment (MapMan store resource 539)

Identifier: 16.5.2.1.9
Parent bin: RNA processing > mRNA silencing > miRNA pathway > miRNA biogenesis

Genes assigned to this bin (4):
LOC101252826, LOC101246260, LOC104649446, LOC101256025
